Organism: Citrus clementina
Source: MapMan bin assignment (PLAZA 5.0)

Genes assigned to this bin (1):
- LOC18039668 (aladin)

MapMan bin: Protein translocation > nucleus > nucleocytoplasmic transport > nuclear pore complex (NPC) > outer ring > scaffold nucleoporin (ALADIN)
Identifier: 23.5.1.1.1.8
Parent bin: Protein translocation > nucleus > nucleocytoplasmic transport > nuclear pore complex (NPC) > outer ring
